One subsystem of EMBL GEMs Andreprevotia chitinilytica DSM 18519, a genome-scale metabolic model of Andreprevotia chitinilytica DSM 18519: 12 reactions and 8 genes.
The model file names no subsystems; reactions are grouped by the subsystem or pathway that their identifiers have in BiGG, VMH, KEGG or MetaCyc, so a group may be only a fragment of its pathway.

1. Murein D,D-carboxypeptidase (murein5p3p) (periplasm), EC 3.4.16.4
   H2O + Two linked disacharide pentapeptide and tripeptide murein units (uncrosslinked, middle of chain) → D-Alanine + Two linked disacharide tetrapeptide and tripeptide murein units (uncrosslinked, middle of chain)  (periplasm)
   Genes: WP_035055850.1 or WP_051711194.1

2. Murein L,D-carboxypeptidase (murein4p3p) (periplasm), EC 3.4.17.13
   H2O + Two linked disacharide tetrapeptide and tripeptide murein units (uncrosslinked, middle of chain) → D-Alanine + Two linked disacharide tripeptide murein units (uncrosslinked, middle of chain)  (periplasm)

3. Murein polymerizing transglycosylase
   2 Undecaprenyl-diphospho-N-acetylmuramoyl-(N-acetylglucosamine)-L-ala-D-glu-meso-2,6-diaminopimeloyl-D-ala-D-ala [cytosol] → 2 H+ [cytosol] + 2 Undecaprenyl diphosphate [cytosol] + Two linked disacharide pentapeptide murein units (uncrosslinked, middle of chain) [periplasm]
   Genes: WP_035058152.1 or WP_051711167.1 or WP_051711377.1 or (WP_035056197.1 and WP_035058152.1) or (WP_035056197.1 and WP_051711167.1)

4. Murein crosslinking transpeptidase 1A:(A2pm->D-ala) (periplasm)
   Two linked disacharide pentapeptide murein units (uncrosslinked, middle of chain) → D-Alanine + Two disacharide linked murein units, pentapeptide crosslinked tetrapeptide (A2pm->D-ala) (middle of chain)  (periplasm)
   Genes: WP_035058152.1 or WP_051711397.1 or WP_084186986.1

5. Murein D,D-carboxypeptidase (murein5px4p) (periplasm), EC 3.4.16.4
   H2O + Two disacharide linked murein units, pentapeptide crosslinked tetrapeptide (A2pm->D-ala) (middle of chain) → D-Alanine + Two disacharide linked murein units, tetrapeptide corsslinked tetrapeptide (A2pm->D-ala) (middle of chain)  (periplasm)
   Genes: WP_035055850.1 or WP_051711194.1

6. Murein crosslinking transpeptidase 1B:(A2pm->A2pm) (periplasm)
   Two linked disacharide pentapeptide murein units (uncrosslinked, middle of chain) → D-Alanyl-D-alanine + Two disacharide linked murein units, pentapeptide corsslinked tripeptide (A2pm->A2pm) (middle of chain)  (periplasm)
   Genes: WP_035058152.1

7. Murein D,D-carboxypeptidase (murein5p5p) (periplasm), EC 3.4.16.4
   H2O + Two linked disacharide pentapeptide murein units (uncrosslinked, middle of chain) → D-Alanine + Two linked disacharide pentapeptide and tetrapeptide murein units (uncrosslinked, middle of chain)  (periplasm)
   Genes: WP_035055850.1 or WP_051711194.1

8. Murein D,D-carboxypeptidase (murein5p4p) (periplasm), EC 3.4.16.4
   H2O + Two linked disacharide pentapeptide and tetrapeptide murein units (uncrosslinked, middle of chain) → D-Alanine + Two linked disacharide tetrapeptide murein units (uncrosslinked, middle of chain)  (periplasm)
   Genes: WP_035055850.1 or WP_051711194.1

9. Murein L,D-carboxypeptidase (murein4p4p) (periplasm), EC 3.4.17.13
   H2O + Two linked disacharide tetrapeptide murein units (uncrosslinked, middle of chain) → D-Alanine + Two linked disacharide tetrapeptide and tripeptide murein units (uncrosslinked, middle of chain)  (periplasm)

10. Murein polymerizing transglycosylase 2 (three linked units)
   Undecaprenyl-diphospho-N-acetylmuramoyl-(N-acetylglucosamine)-L-ala-D-glu-meso-2,6-diaminopimeloyl-D-ala-D-ala [cytosol] + Two linked disacharide pentapeptide murein units (uncrosslinked, middle of chain) [periplasm] → H+ [cytosol] + Undecaprenyl diphosphate [cytosol] + Three linked disacharide pentapeptide murein units (uncrosslinked, middle of chain) [periplasm]
   Genes: WP_035058152.1 or WP_051711167.1 or WP_051711377.1 or (WP_035056197.1 and WP_035058152.1) or (WP_035056197.1 and WP_051711167.1)

11. Murein crosslinking transpeptidase 1A:(A2pm->D-ala) (periplasm)
   Three linked disacharide pentapeptide murein units (uncrosslinked, middle of chain) → 2 D-Alanine + Three disacharide linked murein units (pentapeptide crosslinked tetrapeptide (A2pm->D-ala) tetrapeptide corsslinked tetrapeptide (A2pm->D-ala)) (middle of chain)  (periplasm)
   Genes: WP_035058152.1 or WP_051711397.1 or WP_084186986.1

12. Murein D,D-carboxypeptidase (murein5px4px4p) (periplasm), EC 3.4.16.4
   H2O + Three disacharide linked murein units (pentapeptide crosslinked tetrapeptide (A2pm->D-ala) tetrapeptide corsslinked tetrapeptide (A2pm->D-ala)) (middle of chain) → D-Alanine + Three disacharide linked murein units (tetrapeptide crosslinked tetrapeptide (A2pm->D-ala) & tetrapeptide corsslinked tetrapeptide (A2pm->D-ala)) (middle of chain)  (periplasm)
   Genes: WP_035055850.1 or WP_051711194.1

Subsystem: Murein Biosynthesis